Organism: Leishmania panamensis. Proteins placed by automatic annotation (unreviewed entries).

Sub-pathway: carbamoyl phosphate from bicarbonate
Step 1 of 1: carbamoyl-phosphate synthase (glutamine-hydrolyzing) (EC 6.3.5.5); carbamoyl-phosphate synthase (ammonia) (EC 6.3.4.16). Genes: LPMP_160580 (A0A088RLJ3)
  hydrogencarbonate + L-glutamine + 2 ATP + H2O = carbamoyl phosphate + L-glutamate + 2 ADP + phosphate + 2 H(+) [RHEA:18633]
  hydrogencarbonate + NH4(+) + 2 ATP = carbamoyl phosphate + 2 ADP + phosphate + 2 H(+) [RHEA:18029]

Pathway: L-arginine biosynthesis (amino-acid biosynthesis) in Leishmania panamensis.
